Terpenoid biosynthesis in Cytospora leucostoma

Class: Secondary metabolite biosynthesis. Proteins placed by automatic annotation (unreviewed entries).

Member: 4-hydroxybenzoate polyprenyltransferase (EC 2.5.1.39). Genes: VPNG_01269 (A0A423XL82)
  an all-trans-polyprenyl diphosphate + 4-hydroxybenzoate = a 4-hydroxy-3-(all-trans-polyprenyl)benzoate + diphosphate [RHEA:44504]
Other members. Genes: VPNG_05897 (A0A423X077)
